# RNA processing > RNA modification > tRNA methylation > tRNA guanosine-methyltransferase (TRM1)

Organism: Hordeum vulgare
Source: MapMan bin assignment (PLAZA 5.0)

Genes assigned to this bin (2):
- Horvu_MOREX_2H01G116400
- Horvu_MOREX_4H01G329900

Identifier: 16.5.7.6
Parent bin: RNA processing > RNA modification > tRNA methylation
